One subsystem of EMBL GEMs Rhodococcus kunmingensis DSM 45001, a genome-scale metabolic model of Rhodococcus kunmingensis DSM 45001: 8 reactions and 11 genes.
The model file names no subsystems; reactions are grouped by the subsystem or pathway that their identifiers have in BiGG, VMH, KEGG or MetaCyc, so a group may be only a fragment of its pathway.

1. Alanyl aminopeptidase (cys-gly), EC 3.4.13.18
   Cys-Gly + H2O => L-Cysteine + Glycine  (cytosol)
   Genes: WP_068271733.1 or WP_068275270.1

2. Sulfate adenyltransferase, EC 2.7.7.4
   ATP + GTP + H2O + Sulfate => Adenosine 5'-phosphosulfate + GDP + Phosphate + Diphosphate  (cytosol)
   Genes: WP_068277922.1 or (WP_068274001.1 and WP_068274003.1)

3. Adenylyl-sulfate kinase, EC 2.7.1.25
   Adenosine 5'-phosphosulfate + ATP => ADP + H+ + 3'-Phosphoadenylyl sulfate  (cytosol)
   Genes: WP_068274001.1 and WP_068274003.1

4. Phosphoadenylyl-sulfate reductase (thioredoxin), EC 1.8.4.8
   3'-Phosphoadenylyl sulfate + Reduced thioredoxin => 2 H+ + Adenosine 3',5'-bisphosphate + Sulfite + Oxidized thioredoxin  (cytosol)
   Genes: WP_068269182.1 or WP_068275155.1 or WP_068276112.1

5. 3',5'-bisphosphate nucleotidase, EC 3.1.3.7
   H2O + Adenosine 3',5'-bisphosphate => AMP + Phosphate  (cytosol)
   Genes: WP_068274091.1

6. Sulfite reductase  NADPH2, EC 1.8.1.2
   5 H+ + 3 NADPH + Sulfite => 3 H2O + Hydrogen sulfide + 3 NADP+  (cytosol)

7. Cysteine synthase, EC 2.5.1.65
   O-Acetyl-L-serine + Hydrogen sulfide => Acetate + L-Cysteine + H+  (cytosol)
   Genes: WP_068275788.1 or WP_068277812.1

8. Serine O-acetyltransferase, EC 2.3.1.30
   Acetyl-CoA + L-Serine <=> O-Acetyl-L-serine + CoA  (cytosol)

Subsystem: Cysteine Metabolism